L-tryptophan biosynthesis in Mycolicibacterium canariasense

Class: Amino-acid biosynthesis. Proteins placed by automatic annotation (unreviewed entries).

Sub-pathway: L-tryptophan from chorismate
Step 1 of 5: anthranilate synthase (EC 4.1.3.27). Genes: trpE (RMCC_3081, A0A100WDF2)
  chorismate + L-glutamine = anthranilate + pyruvate + L-glutamate + H(+) [RHEA:21732]
Step 2 of 5: anthranilate phosphoribosyltransferase (EC 2.4.2.18). Genes: trpD (RMCC_0275, A0A100W873)
  N-(5-phospho-beta-D-ribosyl)anthranilate + diphosphate = 5-phospho-alpha-D-ribose 1-diphosphate + anthranilate [RHEA:11768]
Step 3 of 5: phosphoribosylanthranilate isomerase (EC 5.3.1.24); 1-(5-phosphoribosyl)-5-[(5-phosphoribosylamino)methylideneamino]imidazole-4-carboxamide isomerase (EC 5.3.1.16). Genes: priA (RMCC_3091, A0A117IAC5)
  N-(5-phospho-beta-D-ribosyl)anthranilate = 1-(2-carboxyphenylamino)-1-deoxy-D-ribulose 5-phosphate [RHEA:21540]
  1-(5-phospho-beta-D-ribosyl)-5-[(5-phospho-beta-D-ribosylamino)methylideneamino]imidazole-4-carboxamide = 5-[(5-phospho-1-deoxy-D-ribulos-1-ylimino)methylamino]-1-(5-phospho-beta-D-ribosyl)imidazole-4-carboxamide [RHEA:15469]
Step 4 of 5: indole-3-glycerol-phosphate synthase (EC 4.1.1.48). Genes: trpC (RMCC_3079, A0A100WDZ9)
  1-(2-carboxyphenylamino)-1-deoxy-D-ribulose 5-phosphate + H(+) = (1S,2R)-1-C-(indol-3-yl)glycerol 3-phosphate + CO2 + H2O [RHEA:23476]
Step 5 of 5: tryptophan synthase (EC 4.2.1.20). Genes: trpB (RMCC_3078, A0A100WCQ9), trpA (RMCC_3077, A0A100WDC6)
  (1S,2R)-1-C-(indol-3-yl)glycerol 3-phosphate + L-serine = D-glyceraldehyde 3-phosphate + L-tryptophan + H2O [RHEA:10532]
